# A6K2I9
Organism: Rattus norvegicus (translated from human by orthology)
Identifier: A6K2I9

Regulation collected from pathway and interaction resources:
A0A0G2JSI8 regulates transcription of A6K2I9 [HTRIdb; PMID 20610535]